A KEGG organism pathway
Organism: Sphingopyxis macrogoltabida 203 (Prokaryotes > Bacteria > Alphaproteobacteria > Sphingopyxis)
Genes are placed on KEGG's reference pathway by orthology. The organism may not use every step.

Reaction sequence 1:
(1) Pyruvate => (S)-2-Acetolactate. (S)-2-Acetolactate + CO2 <=> 2 Pyruvate (R00226, EC 2.2.1.6). Catalysed by acetolactate synthase I/II/III large subunit: LH19_03180, LH19_12585, LH19_00670; acetolactate synthase I/III small subunit: LH19_12590.
(2) (S)-2-Acetolactate <=> 3-Hydroxy-3-methyl-2-oxobutanoic acid (R05071, EC 1.1.1.86). Catalysed by ketol-acid reductoisomerase: LH19_12595.
(3) 3-Hydroxy-3-methyl-2-oxobutanoic acid <=> (R)-2,3-Dihydroxy-3-methylbutanoate. (R)-2,3-Dihydroxy-3-methylbutanoate + NADP+ <=> 3-Hydroxy-3-methyl-2-oxobutanoic acid + NADPH + H+ (R04440, EC 1.1.1.86). Catalysed by ketol-acid reductoisomerase: LH19_12595.
* Alternative to steps 2-3: (S)-2-Acetolactate => (R)-2,3-Dihydroxy-3-methylbutanoate. (R)-2,3-Dihydroxy-3-methylbutanoate + NADP+ <=> (S)-2-Acetolactate + NADPH + H+ (R04439, EC 1.1.1.86). Catalysed by ketol-acid reductoisomerase: LH19_12595.
(4) (R)-2,3-Dihydroxy-3-methylbutanoate => 3-Methyl-2-oxobutanoic acid. (R)-2,3-Dihydroxy-3-methylbutanoate <=> 3-Methyl-2-oxobutanoic acid + H2O (R04441, EC 4.2.1.9). Catalysed by dihydroxy-acid dehydratase: LH19_07765.
(5) 3-Methyl-2-oxobutanoic acid => L-Valine. L-Valine + 2-Oxoglutarate <=> 3-Methyl-2-oxobutanoic acid + L-Glutamate (R01214, EC 2.6.1.42). Catalysed by branched-chain amino acid aminotransferase: LH19_15810.
(6) New starting compound: 2-Oxobutanoate => (S)-2-Aceto-2-hydroxybutanoate. Pyruvate + 2-Oxobutanoate <=> (S)-2-Aceto-2-hydroxybutanoate + CO2 (R08648, EC 2.2.1.6). Catalysed by acetolactate synthase I/II/III large subunit: LH19_03180, LH19_12585, LH19_00670; acetolactate synthase I/III small subunit: LH19_12590.
(7) (S)-2-Aceto-2-hydroxybutanoate <=> (R)-3-Hydroxy-3-methyl-2-oxopentanoate (R05069, EC 1.1.1.86). Catalysed by ketol-acid reductoisomerase: LH19_12595.
(8) (R)-3-Hydroxy-3-methyl-2-oxopentanoate <=> (R)-2,3-Dihydroxy-3-methylpentanoate. (R)-2,3-Dihydroxy-3-methylpentanoate + NADP+ <=> (R)-3-Hydroxy-3-methyl-2-oxopentanoate + NADPH + H+ (R05068, EC 1.1.1.86). Catalysed by ketol-acid reductoisomerase: LH19_12595.
(9) (R)-2,3-Dihydroxy-3-methylpentanoate => (S)-3-Methyl-2-oxopentanoic acid. (R)-2,3-Dihydroxy-3-methylpentanoate <=> (S)-3-Methyl-2-oxopentanoic acid + H2O (R05070, EC 4.2.1.9). Catalysed by dihydroxy-acid dehydratase: LH19_07765.
(10) (S)-3-Methyl-2-oxopentanoic acid => L-Isoleucine. L-Isoleucine + 2-Oxoglutarate <=> (S)-3-Methyl-2-oxopentanoic acid + L-Glutamate (R02199, EC 2.6.1.42). Catalysed by branched-chain amino acid aminotransferase: LH19_15810.

Reaction sequence 2:
(1) 3-Methyl-2-oxobutanoic acid + Acetyl-CoA => alpha-Isopropylmalate. alpha-Isopropylmalate + CoA <=> Acetyl-CoA + 3-Methyl-2-oxobutanoic acid + H2O (R01213, EC 2.3.3.13). Catalysed by 2-isopropylmalate synthase: LH19_12645.
(2) alpha-Isopropylmalate <=> (2R,3S)-3-Isopropylmalate. alpha-Isopropylmalate <=> 2-Isopropylmaleate + H2O (R03968, EC 4.2.1.33). Catalysed by 3-isopropylmalate/(R)-2-methylmalate dehydratase large subunit: LH19_04480, LH19_13665, LH19_01995; 3-isopropylmalate/(R)-2-methylmalate dehydratase small subunit: LH19_04485, LH19_13660, LH19_02000. Then: (2R,3S)-3-Isopropylmalate <=> 2-Isopropylmaleate + H2O (R04001, EC 4.2.1.33). Catalysed by 3-isopropylmalate/(R)-2-methylmalate dehydratase large subunit: LH19_04480, LH19_13665, LH19_01995; 3-isopropylmalate/(R)-2-methylmalate dehydratase small subunit: LH19_04485, LH19_13660, LH19_02000.
(3) (2R,3S)-3-Isopropylmalate => 4-Methyl-2-oxopentanoate. (2R,3S)-3-Isopropylmalate + NAD+ <=> (2S)-2-Isopropyl-3-oxosuccinate + NADH + H+ (R04426, EC 1.1.1.85). Catalysed by 3-isopropylmalate dehydrogenase: LH19_09330. Then: 4-Methyl-2-oxopentanoate + CO2 <=> (2S)-2-Isopropyl-3-oxosuccinate (R01652). Non-enzymatic.

Reaction sequence 3 (genes listed for only part of it):
(1) Pyruvate => (R)-2-Methylmalate. Reaction R07399. No gene is listed for this step.
(2) (R)-2-Methylmalate => 2-Methylmaleate. (R)-2-Methylmalate <=> 2-Methylmaleate + H2O (R03896, EC 4.2.1.35). Catalysed by 3-isopropylmalate/(R)-2-methylmalate dehydratase large subunit: LH19_04480, LH19_13665, LH19_01995; 3-isopropylmalate/(R)-2-methylmalate dehydratase small subunit: LH19_04485, LH19_13660, LH19_02000.
(3) 2-Methylmaleate => D-erythro-3-Methylmalate. 2-Methylmaleate + H2O <=> D-erythro-3-Methylmalate (R03898, EC 4.2.1.35). Catalysed by 3-isopropylmalate/(R)-2-methylmalate dehydratase large subunit: LH19_04480, LH19_13665, LH19_01995; 3-isopropylmalate/(R)-2-methylmalate dehydratase small subunit: LH19_04485, LH19_13660, LH19_02000.
(4) D-erythro-3-Methylmalate => 2-Oxobutanoate. 2-Oxobutanoate + CO2 + NADH + H+ <=> D-erythro-3-Methylmalate + NAD+ (R00994, EC 1.1.1.85). Catalysed by 3-isopropylmalate dehydrogenase: LH19_09330.

Further reactions:
* L-Threonine => 2-Oxobutanoate. L-Threonine <=> 2-Oxobutanoate + Ammonia (R00996, EC 4.3.1.19). Catalysed by threonine dehydratase: LH19_07840, LH19_17610, LH19_01790.
* 3-Methyl-2-oxobutanoic acid => L-Valine. L-Valine + H2O + NAD+ <=> 3-Methyl-2-oxobutanoic acid + Ammonia + NADH + H+ (R01434, EC 1.4.1.9). Catalysed by leucine dehydrogenase: LH19_13720, LH19_12770.
* (S)-3-Methyl-2-oxopentanoic acid => L-Isoleucine. L-Isoleucine + NAD+ + H2O <=> (S)-3-Methyl-2-oxopentanoic acid + Ammonia + NADH + H+ (R02196, EC 1.4.1.9). Catalysed by leucine dehydrogenase: LH19_13720, LH19_12770.
* L-Leucine <=> 4-Methyl-2-oxopentanoate. L-Leucine + H2O + NAD+ <=> 4-Methyl-2-oxopentanoate + Ammonia + NADH + H+ (R01088, EC 1.4.1.9). Catalysed by leucine dehydrogenase: LH19_13720, LH19_12770.
* L-Leucine <=> 4-Methyl-2-oxopentanoate. L-Leucine + 2-Oxoglutarate <=> 4-Methyl-2-oxopentanoate + L-Glutamate (R01090, EC 2.6.1.42). Catalysed by branched-chain amino acid aminotransferase: LH19_15810.

The pathway described above: Valine, leucine and isoleucine biosynthesis - Sphingopyxis macrogoltabida 203
KEGG pathway smaz00290
Class: Metabolism > Amino acid metabolism

Modules complete in this genome:
* Valine/isoleucine biosynthesis, pyruvate => valine / 2-oxobutanoate => isoleucine (M00019)
* Isoleucine biosynthesis, threonine => 2-oxobutanoate => isoleucine (M00570)
* Leucine biosynthesis, 2-oxoisovalerate => 2-oxoisocaproate (M00432)
